Aromatic amino acid biosynthesis in Labrenzia CP4

Genome GCF_001579905.1 (Alphaproteobacteria); 17 of 23 orthologous groups present.

- AroG2, 3-deoxy-D-arabino-heptulosonate 7-phosphate (DAHP) synthase (COG3200; EC 2.5.1.54): ACP90_RS17525 (WP_023003903.1, 460 aa)
  D-erythrose 4-phosphate + phosphoenolpyruvate + H2O = 7-phospho-2-dehydro-3-deoxy-D-arabino-heptonate + phosphate
- AroB, 3-dehydroquinate synthetase (COG0337; EC 4.2.3.4): ACP90_RS02525 (WP_023002800.1, 382 aa)
  7-phospho-2-dehydro-3-deoxy-D-arabino-heptonate = 3-dehydroquinate + phosphate
- AroQ, 3-dehydroquinate dehydratase (COG0757; EC 4.2.1.10): ACP90_RS21405 (WP_055658186.1, 147 aa)
  3-dehydroquinate = 3-dehydroshikimate + H2O
- AroE, Shikimate 5-dehydrogenase (COG0169; EC 1.1.1.25): ACP90_RS00800 (WP_201030442.1, 282 aa), ACP90_RS08170 (WP_062487825.1, 302 aa), ACP90_RS08345 (WP_062487876.1, 287 aa)
  shikimate + NADP(+) = 3-dehydroshikimate + NADPH + H(+)
- AroK, Shikimate kinase (COG0703; EC 2.7.1.71): ACP90_RS02520 (WP_023002799.1, 215 aa)
  shikimate + ATP = 3-phosphoshikimate + ADP + H(+)
- AroA, 5-enolpyruvylshikimate-3-phosphate synthase (COG0128; EC 2.5.1.19): ACP90_RS25285 (WP_173017255.1, 451 aa)
  3-phosphoshikimate + phosphoenolpyruvate = 5-O-(1-carboxyvinyl)-3-phosphoshikimate + phosphate
- AroC, Chorismate synthase (COG0082; EC 4.2.3.5): ACP90_RS22200 (WP_062490115.1, 361 aa)
  5-O-(1-carboxyvinyl)-3-phosphoshikimate = chorismate + phosphate
- PheA, Chorismate mutase (COG1605; EC 5.4.99.5): ACP90_RS00930 (WP_062486036.1, 107 aa), ACP90_RS01450 (WP_055660523.1, 290 aa), ACP90_RS10885 (WP_062488344.1, 174 aa), ACP90_RS22635 (WP_062491890.1, 115 aa)
  chorismate = prephenate
- PheA2, Prephenate dehydratase (COG0077; EC 4.2.1.51): ACP90_RS25865 (WP_022999063.1, 296 aa)
  prephenate + H(+) = 3-phenylpyruvate + CO2 + H2O
- TyrA, Prephenate dehydrogenase (COG0287; EC 1.3.1.12): ACP90_RS01460 (WP_189640120.1, 314 aa)
  prephenate + NAD(+) = 3-(4-hydroxyphenyl)pyruvate + CO2 + NADH
- TrpE, Anthranilate/para-aminobenzoate synthases component I (COG0147): ACP90_RS16660 (WP_062488991.1, 728 aa), ACP90_RS24710 (WP_062490601.1, 618 aa)
- PabA, Anthranilate/para-aminobenzoate synthase component II (glutamine amidotransferase) (COG0512): ACP90_RS16660 (WP_062488991.1, 728 aa)
- TrpD, Anthranilate phosphoribosyltransferase glycosyltransferase domain (COG0547; EC 2.4.2.18): ACP90_RS14225 (WP_022998546.1, 337 aa)
  N-(5-phospho-beta-D-ribosyl)anthranilate + diphosphate = 5-phospho-alpha-D-ribose 1-diphosphate + anthranilate
- TrpF, Phosphoribosylanthranilate isomerase (COG0135; EC 5.3.1.24): ACP90_RS00715 (WP_062485979.1, 218 aa)
  N-(5-phospho-beta-D-ribosyl)anthranilate = 1-(2-carboxyphenylamino)-1-deoxy-D-ribulose 5-phosphate
- TrpC, Indole-3-glycerol phosphate synthase (COG0134; EC 4.1.1.48): ACP90_RS14220 (WP_062488701.1, 270 aa)
  1-(2-carboxyphenylamino)-1-deoxy-D-ribulose 5-phosphate + H(+) = (1S,2R)-1-C-(indol-3-yl)glycerol 3-phosphate + CO2 + H2O
- TrpA, Tryptophan synthase alpha chain (COG0159; EC 4.2.1.20): ACP90_RS00695 (WP_023002436.1, 277 aa)
  (1S,2R)-1-C-(indol-3-yl)glycerol 3-phosphate + L-serine = D-glyceraldehyde 3-phosphate + L-tryptophan + H2O
- TrpB, Tryptophan synthase beta chain (COG0133; EC 4.2.1.20): ACP90_RS00710 (WP_088665219.1, 401 aa)
  (1S,2R)-1-C-(indol-3-yl)glycerol 3-phosphate + L-serine = D-glyceraldehyde 3-phosphate + L-tryptophan + H2O
Not found in this genome: AroGA (COG2876), AroG1 (COG0722), AroD (COG0710), AroK2 (COG1685), AroH (COG4401), TrpB2 (COG1350)
